Siroheme biosynthesis in Limimaricola cinnabarinus

Class: Porphyrin-containing compound metabolism. Proteins placed by automatic annotation (unreviewed entries).

Sub-pathway: sirohydrochlorin from precorrin-2
Step 1 of 1: precorrin-2 dehydrogenase (EC 1.3.1.76). Genes: CJ301_11775 (A0A2G1MFB8)
  precorrin-2 + NAD(+) = sirohydrochlorin + NADH + 2 H(+) [RHEA:15613]

Not placed at a step:
Other members. Genes: cobA (CJ301_01610, A0A2G1MKL4)
